Predicted complex AKAP5-AKAP7-PRKAR2B-PRKX
Organism: Homo sapiens
Complex Portal accession: CPX-26043

Components:
- AKAP7 (A-kinase anchor protein 7 isoforms alpha and beta, UniProt O43687)
- AKAP5 (A-kinase anchor protein 5, UniProt P24588)
- PRKAR2B (cAMP-dependent protein kinase type II-beta regulatory subunit, UniProt P31323)
- PRKX (cAMP-dependent protein kinase catalytic subunit PRKX, UniProt P51817)

Evidence: machine learning method evidence used in automatic assertion (ECO:0008004)